Pathway: alpha-Linolenic acid metabolism - Cyclobacterium amurskyense
KEGG pathway camu00592
Organism: Cyclobacterium amurskyense (Prokaryotes > Bacteria > Bacteroidota > Cyclobacterium)
The steps and any description are KEGG's general ones. This genome's genes are matched to them by orthology.
Only part of this genome's gene assignments is listed here.
Class: Metabolism > Lipid metabolism

Reactions:
  OPC8-CoA => trans-2-Enoyl-OPC8-CoA. OPC8-CoA + FAD <=> trans-2-Enoyl-OPC8-CoA + FADH2 (R07888, EC 1.3.3.6). Catalysed by acyl-CoA oxidase: CA2015_3889.
  OPC6-CoA => trans-2-Enoyl-OPC6-CoA. OPC6-CoA + FAD <=> trans-2-Enoyl-OPC6-CoA + FADH2 (R07892, EC 1.3.3.6). Catalysed by acyl-CoA oxidase: CA2015_3889.
  OPC4-CoA => trans-2-Enoyl-OPC4-CoA. OPC4-CoA + FAD <=> trans-2-Enoyl-OPC4-CoA + FADH2 (R07896, EC 1.3.3.6). Catalysed by acyl-CoA oxidase: CA2015_3889.
